Glycerophospholipid metabolism - Shewanella halotolerans
KEGG pathway shao00564
Organism: Shewanella halotolerans (Prokaryotes > Bacteria > other Gammaproteobacteria > Shewanella)
Derived from the reference map by orthology, which does not show that the pathway is active here.
Only part of this genome's gene assignments is listed here.
Class: Metabolism > Lipid metabolism

Phosphatidylethanolamine (PE) biosynthesis, PA => PS => PE (module M00093, complete in this genome):
Step 1: Phosphatidate => CDP-diacylglycerol. CTP + Phosphatidate <=> Diphosphate + CDP-diacylglycerol (R01799, EC 2.7.7.41). Catalysed by phosphatidate cytidylyltransferase: K0H81_06475.
Step 2: CDP-diacylglycerol => Phosphatidylserine. CDP-diacylglycerol + L-Serine <=> CMP + Phosphatidylserine (R01800, EC 2.7.8.8). Catalysed by CDP-diacylglycerol---serine O-phosphatidyltransferase: pssA (K0H81_09905); CDP-diacylglycerol---serine O-phosphatidyltransferase: pssA (K0H81_04850).
Step 3: Phosphatidylserine => Phosphatidylethanolamine. Phosphatidylserine <=> Phosphatidylethanolamine + CO2 (R02055, EC 4.1.1.65). Catalysed by phosphatidylserine decarboxylase: asd (K0H81_02875).

Further reactions:
  1,2-Diacyl-sn-glycerol => Phosphatidate. ATP + 1,2-Diacyl-sn-glycerol <=> ADP + Phosphatidate (R02240, EC 2.7.1.107). Catalysed by diacylglycerol kinase (ATP): K0H81_11920.
  Phosphatidylcholine => 1-Acyl-sn-glycero-3-phosphocholine. Phosphatidylcholine + H2O <=> 1-Acyl-sn-glycero-3-phosphocholine + Fatty acid (R01315, EC 3.1.1.4). Catalysed by phospholipase A1/A2: K0H81_03490.
  Phosphatidylcholine => 2-Acyl-sn-glycero-3-phosphocholine. Phosphatidylcholine + H2O <=> 2-Acyl-sn-glycero-3-phosphocholine + Fatty acid (R01316, EC 3.1.1.32). Catalysed by phospholipase A1/A2: K0H81_03490.
  sn-Glycero-3-phosphocholine => sn-Glycerol 3-phosphate + Choline. sn-Glycero-3-phosphocholine + H2O <=> Choline + sn-Glycerol 3-phosphate (R01030, EC 3.1.4.46). Catalysed by glycerophosphoryl diester phosphodiesterase: K0H81_02860, K0H81_04480.
  sn-Glycerol 3-phosphate <=> Glycerone phosphate. sn-Glycerol 3-phosphate + NAD+ <=> Glycerone phosphate + NADH + H+ (R00842, EC 1.1.1.94). Catalysed by glycerol-3-phosphate dehydrogenase (NAD(P)+): gpsA (K0H81_19970).
  1-Acyl-sn-glycerol 3-phosphate => Phosphatidate. Phosphatidate + CoA <=> 1-Acyl-sn-glycerol 3-phosphate + Acyl-CoA (R02241, EC 2.3.1.51). Catalysed by 1-acyl-sn-glycerol-3-phosphate acyltransferase: K0H81_02335.
  sn-Glycerol 3-phosphate <=> Glycerone phosphate. sn-Glycerol 3-phosphate + NADP+ <=> Glycerone phosphate + NADPH + H+ (R00844, EC 1.1.1.94). Catalysed by glycerol-3-phosphate dehydrogenase (NAD(P)+): gpsA.
  sn-Glycerol 3-phosphate <=> Glycerone phosphate. sn-Glycerol 3-phosphate + FAD <=> Glycerone phosphate + FADH2 (R00848, EC 1.1.5.3). Catalysed by glycerol-3-phosphate dehydrogenase: K0H81_16070.
  sn-Glycerol 3-phosphate => 1-Acyl-sn-glycerol 3-phosphate. sn-Glycerol 3-phosphate + Acyl-CoA <=> 1-Acyl-sn-glycerol 3-phosphate + CoA (R00851, EC 2.3.1.15). Catalysed by glycerol-3-phosphate O-acyltransferase: plsB (K0H81_18460).
  sn-Glycerol 3-phosphate => CDP-glycerol. CTP + sn-Glycerol 3-phosphate <=> Diphosphate + CDP-glycerol (R00856, EC 2.7.7.39). Catalysed by glycerol-3-phosphate cytidylyltransferase: tagD (K0H81_12910), K0H81_19415.
  sn-Glycerol 3-phosphate => 1-Acyl-sn-glycerol 3-phosphate. Acyl phosphate + sn-Glycerol 3-phosphate <=> 1-Acyl-sn-glycerol 3-phosphate + Orthophosphate (R12241, EC 2.3.1.275). Catalysed by acyl phosphate:glycerol-3-phosphate acyltransferase: plsY (K0H81_15115).
  Phosphatidylserine => 2-Acyl-sn-glycero-3-phosphoserine. Phosphatidylserine + H2O <=> 2-Acyl-sn-glycero-3-phosphoserine + Fatty acid (R04034, EC 3.1.1.32). Catalysed by phospholipase A1/A2: K0H81_03490.
  Phosphatidylethanolamine => 1-Acyl-sn-glycero-3-phosphoethanolamine. Phosphatidylethanolamine + H2O <=> 1-Acyl-sn-glycero-3-phosphoethanolamine + Fatty acid (R02053, EC 3.1.1.4). Catalysed by phospholipase A1/A2: K0H81_03490.
  sn-Glycero-3-phosphoethanolamine => Ethanolamine + sn-Glycerol 3-phosphate. sn-Glycero-3-phosphoethanolamine + H2O <=> Ethanolamine + sn-Glycerol 3-phosphate (R01470, EC 3.1.4.46). Catalysed by glycerophosphoryl diester phosphodiesterase: K0H81_02860, K0H81_04480.
  Phosphatidylethanolamine => 2-Acyl-sn-glycero-3-phosphoethanolamine. Phosphatidylethanolamine + H2O <=> 2-Acyl-sn-glycero-3-phosphoethanolamine + Fatty acid (R02054, EC 3.1.1.32). Catalysed by phospholipase A1/A2: K0H81_03490.
  CDP-diacylglycerol => Phosphatidylglycerophosphate. CDP-diacylglycerol + sn-Glycerol 3-phosphate <=> CMP + Phosphatidylglycerophosphate (R01801, EC 2.7.8.5). Catalysed by CDP-diacylglycerol---glycerol-3-phosphate 3-phosphatidyltransferase: pgsA (K0H81_10635).
  Phosphatidylglycerophosphate => Phosphatidylglycerol. Phosphatidylglycerophosphate + H2O <=> Phosphatidylglycerol + Orthophosphate (R02029, EC 3.1.3.27). Catalysed by phosphatidylglycerophosphatase A: K0H81_14090; phosphatidylglycerophosphatase B: K0H81_01565.
  Phosphatidylglycerol => Cardiolipin. 2 Phosphatidylglycerol <=> Cardiolipin + Glycerol (R07390, EC 2.7.8.-). Catalysed by cardiolipin synthase A/B: cls (K0H81_10070).

Other genes on the map:
  K0H81_19555: alpha/beta fold hydrolase [K01048; EC 3.1.1.5]

Modules complete in this genome:
  Phosphatidylethanolamine (PE) biosynthesis, PA => PS => PE (M00093)
